# "Co-factor and vitamine metabolism > folate and vitamine K > vitamine K > 2-phytyl-1,4-naphthoquinone methyltransferase > PHYLLO;Co-factor and vitamine metabolism > folate and vitamine K > vitamine K > isochorismate synthase;Co-factor and vitamine metabolism

Organism: Chlamydomonas reinhardtii
Source: MapMan bin assignment (MapMan 3, JGI v5.5)

"Co-factor and vitamine metabolism > folate and vitamine K > vitamine K > 2-phytyl-1,4-naphthoquinone methyltransferase > PHYLLO;Co-factor and vitamine metabolism > folate and vitamine K > vitamine K > isochorismate synthase;Co-factor and vitamine metabolism > folate and vitamine K (1):
- CHLRE_16g659050v5 (uncharacterized protein)

Parent bin: "Co-factor and vitamine metabolism > folate and vitamine K > vitamine K > 2-phytyl-1,4-naphthoquinone methyltransferase > PHYLLO;Co-factor and vitamine metabolism > folate and vitamine K > vitamine K
Child terms with annotated genes: "Co-factor and vitamine metabolism > folate and vitamine K > vitamine K > 2-phytyl-1,4-naphthoquinone methyltransferase > PHYLLO;Co-factor and vitamine metabolism > folate and vitamine K > vitamine K > isochorismate synthase;Co-factor and vitamine metabolism > folate and vitamine K (1)
